Vitamin B2 metabolism in Citrobacter sp 30 2
Subsystem of AGORA2 Citrobacter sp 30 2, a genome-scale metabolic model of Citrobacter sp 30 2, version 2.01. It holds 15 reactions and 14 genes.

1. 3,4-Dihydroxy-2-butanone-4-phosphate synthase, EC 4.1.99.12
   D-ribulose 5-phosphate(2-) => 3,4-dihydroxy-2-butanone 4-phosphate + Formate + proton  (cytosol)
   Genes: 469595.3.2851_6.peg
   MetaNetX MNXR26412

2. riboflavin synthase, EC 2.5.1.9
   4-(1-D-Ribitylamino)-5-aminouracil + 3,4-dihydroxy-2-butanone 4-phosphate => 6,7-Dimethyl-8-(1-D-ribityl)lumazine + 2 Water + hydrogenphosphate  (cytosol)
   Genes: 469595.3.1065_8.peg
   MetaNetX MNXR82301

3. riboflavin synthase, EC 2.5.1.9
   2 6,7-Dimethyl-8-(1-D-ribityl)lumazine => 4-(1-D-Ribitylamino)-5-aminouracil + Riboflavin  (cytosol)
   Genes: 469595.3.2043_10.peg
   MetaNetX MNXR84099

4. Riboflavin Kinase, EC 2.7.1.26
   ATP + Riboflavin => ADP + FMN + proton  (cytosol)
   Genes: 469595.3.3331_17_19.peg
   KEGG R00549; MetaNetX MNXR103429

5. FMN Adenylyltransferase, EC 2.7.7.2
   ATP + FMN + proton => Flavin adenine dinucleotide oxidized + Diphosphate  (cytosol)
   Genes: 469595.3.3331_17_19.peg
   Rhea 17240; KEGG R00161; MetaNetX MNXR95501

6. FMN reductase, EC 1.5.1.29
   FMN + proton + Nicotinamide adenine dinucleotide - reduced => Reduced FMN + Nicotinamide adenine dinucleotide  (cytosol)
   Genes: 469595.3.peg.1573
   MetaNetX MNXR69003

7. FMN reductase, EC 1.5.1.29
   FMN + proton + Nicotinamide adenine dinucleotide phosphate - reduced => Reduced FMN + Nicotinamide adenine dinucleotide phosphate  (cytosol)
   Genes: 469595.3.peg.1508 or 469595.3.peg.1573
   MetaNetX MNXR68997

8. diaminohydroxyphosphoribosylaminopryrimidine deaminase (25drapp), EC 3.5.4.26
   2,5-Diamino-6-(ribosylamino)-4-(3H)-pyrimidinone 5-phosphate + Water + proton => 5-Amino-6-(5-phosphoribosylamino)uracil + Ammonium  (cytosol)
   Genes: 469595.3.1064_2_5.peg

9. 5-amino-6-(5-phosphoribosylamino)uracil reductase, EC 1.1.1.193
   5-Amino-6-(5-phosphoribosylamino)uracil + proton + Nicotinamide adenine dinucleotide phosphate - reduced => 5-Amino-6-(5-phosphoribitylamino)uracil + Nicotinamide adenine dinucleotide phosphate  (cytosol)
   Genes: 469595.3.1064_2_5.peg
   MetaNetX MNXR745

10. pyrimidine phosphatase, EC 3.1.3.-
   5-Amino-6-(5-phosphoribitylamino)uracil + Water => 4-(1-D-Ribitylamino)-5-aminouracil + hydrogenphosphate  (cytosol)
   MetaNetX MNXR4352

11. Ferroxidase, EC 1.16.3.1
   4 Fe2+ + 4 proton + O2 => 4 Fe3+ + 2 Water  (cytosol)
   Genes: 469595.3.peg.1466
   MetaNetX MNXR2250

12. GTP cyclohydrolase II, EC 3.5.4.25
   GTP + 3 Water => 2,5-Diamino-6-hydroxy-4-(5-phosphoribosylamino)-pyrimidine + Formate + 2 proton + Diphosphate  (cytosol)
   Genes: 469595.3.2382.peg
   MetaNetX MNXR2835

13. diaminohydroxyphosphoribosylaminopyrimidine deaminase, EC 3.5.4.26
   2,5-Diamino-6-hydroxy-4-(5-phosphoribosylamino)-pyrimidine + Water + proton => 5-Amino-6-(5-phosphoribosylamino)uracil + Ammonium  (cytosol)
   Genes: 469595.3.peg.1064
   MetaNetX MNXR82287

14. GTP diphosphokinase, EC 2.7.6.5
   ATP + GTP => AMP + Guanosine 3-diphosphate 5-triphosphate + proton  (cytosol)
   Genes: 469595.3.peg.2626 or 469595.3.peg.3855
   MetaNetX MNXR69192

15. 5-Nucleotidase (dTMP), EC 3.1.3.35, 3.1.3.5, 3.1.3.89
   Water + NMN => hydrogenphosphate + N-Ribosylnicotinamide  (cytosol)
   Genes: 469595.3.peg.1138 or 469595.3.peg.4415
   MetaNetX MNXR15016

Genes: 469595.3.1064_2_5.peg, 469595.3.2851_6.peg, 469595.3.peg.1064, 469595.3.peg.1466, 469595.3.3331_17_19.peg, 469595.3.peg.1573, 469595.3.peg.1508, 469595.3.2382.peg, 469595.3.peg.2626, 469595.3.peg.3855, 469595.3.peg.1138, 469595.3.peg.4415, 469595.3.1065_8.peg, 469595.3.2043_10.peg